Glycerophospholipid metabolism in Nitrosomonas communis

Class: Membrane lipid metabolism. Proteins placed by automatic annotation (unreviewed entries).

Member: glycerol-3-phosphate dehydrogenase [NAD(P)(+)] (EC 1.1.1.94); glycerol-3-phosphate dehydrogenase (NAD(+)) (EC 1.1.1.8). Genes: gpsA (AAW31_07495, A0A0F7KFN1), gpsA (SAMN05421863_103613, A0A1I4RYS6)
  sn-glycerol 3-phosphate + NAD(+) = dihydroxyacetone phosphate + NADH + H(+) [RHEA:11092]
  sn-glycerol 3-phosphate + NADP(+) = dihydroxyacetone phosphate + NADPH + H(+) [RHEA:11096]
